Pathway: Lipoic acid metabolism - Fervidibacillus halotolerans
KEGG pathway fhl00785
Organism: Fervidibacillus halotolerans (Prokaryotes > Bacteria > Bacilli > Fervidibacillus)
The steps and any description are KEGG's general ones. This genome's genes are matched to them by orthology.
Only part of this genome's gene assignments is listed here.
Class: Metabolism > Metabolism of cofactors and vitamins

[Pyruvate oxidation, pyruvate => acetyl-CoA (module M00307, complete in this genome)]
Step 1: Pyruvate + Thiamin diphosphate => 2-(alpha-Hydroxyethyl)thiamine diphosphate. Pyruvate + Thiamin diphosphate <=> 2-(alpha-Hydroxyethyl)thiamine diphosphate + CO2 (R00014, EC 1.2.4.1). Catalysed by pyruvate dehydrogenase E1 component subunit alpha: pdhA (OE105_03695); pyruvate dehydrogenase E1 component subunit beta: OE105_03700.
Step 2: 2-(alpha-Hydroxyethyl)thiamine diphosphate + Enzyme N6-(lipoyl)lysine <=> [Dihydrolipoyllysine-residue acetyltransferase] S-acetyldihydrolipoyllysine + Thiamin diphosphate (R03270, EC 1.2.4.1). Catalysed by pyruvate dehydrogenase E1 component subunit alpha: pdhA; pyruvate dehydrogenase E1 component subunit beta: OE105_03700.
Step 3: [Dihydrolipoyllysine-residue acetyltransferase] S-acetyldihydrolipoyllysine => Acetyl-CoA + Enzyme N6-(dihydrolipoyl)lysine. Acetyl-CoA + Enzyme N6-(dihydrolipoyl)lysine <=> CoA + [Dihydrolipoyllysine-residue acetyltransferase] S-acetyldihydrolipoyllysine (R02569, EC 2.3.1.12). Catalysed by pyruvate dehydrogenase E2 component (dihydrolipoyllysine-residue acetyltransferase): OE105_03705.
- Alternative to steps 1-3: Pyruvate => Acetyl-CoA. Pyruvate + CoA + NAD+ <=> Acetyl-CoA + CO2 + NADH + H+ (R00209, EC 1.2.1.104). Catalysed by pyruvate dehydrogenase E1 component subunit alpha: pdhA; pyruvate dehydrogenase E1 component subunit beta: OE105_03700; dihydrolipoyl dehydrogenase: lpdA (OE105_03710), lpdA (OE105_07080); pyruvate dehydrogenase E2 component (dihydrolipoyllysine-residue acetyltransferase): OE105_03705.
Step 4: Enzyme N6-(dihydrolipoyl)lysine <=> Enzyme N6-(lipoyl)lysine. Enzyme N6-(dihydrolipoyl)lysine + NAD+ <=> Enzyme N6-(lipoyl)lysine + NADH + H+ (R07618, EC 1.8.1.4). Catalysed by dihydrolipoyl dehydrogenase: lpdA.

[Glycine cleavage system (module M00621, complete in this genome)]
Step 1: Glycine + Lipoylprotein <=> [Protein]-S8-aminomethyldihydrolipoyllysine + CO2 (R03425, EC 1.4.4.2). Catalysed by glycine cleavage system P protein (glycine dehydrogenase) subunit 1: gcvPA (OE105_07275); glycine cleavage system P protein (glycine dehydrogenase) subunit 2: gcvPB (OE105_07270).
Step 2: [Protein]-S8-aminomethyldihydrolipoyllysine + Tetrahydrofolate <=> Dihydrolipoylprotein + 5,10-Methylenetetrahydrofolate + Ammonia (R04125, EC 2.1.2.10). Catalysed by glycine cleavage system T protein (aminomethyltransferase): gcvT (OE105_07280).
Step 3: Dihydrolipoylprotein <=> Lipoylprotein. Dihydrolipoylprotein + NAD+ <=> Lipoylprotein + NADH + H+ (R03815, EC 1.8.1.4). Catalysed by dihydrolipoyl dehydrogenase: lpdA.
Step 4: From the substrate of step 2: Glycine + Tetrahydrofolate => Ammonia + 5,10-Methylenetetrahydrofolate. Glycine + Tetrahydrofolate + NAD+ <=> 5,10-Methylenetetrahydrofolate + Ammonia + CO2 + NADH + H+ (R01221, EC 1.4.1.27). Catalysed by glycine cleavage system P protein (glycine dehydrogenase) subunit 1: gcvPA; glycine cleavage system P protein (glycine dehydrogenase) subunit 2: gcvPB; dihydrolipoyl dehydrogenase: lpdA; glycine cleavage system T protein (aminomethyltransferase): gcvT; glycine cleavage system H protein: gcvH (OE105_10010).

[Further reactions]
- [Dihydrolipoyllysine-residue succinyltransferase] S-glutaryldihydrolipoyllysine => Enzyme N6-(dihydrolipoyl)lysine + Glutaryl-CoA. Glutaryl-CoA + Enzyme N6-(dihydrolipoyl)lysine <=> CoA + [Dihydrolipoyllysine-residue succinyltransferase] S-glutaryldihydrolipoyllysine (R02571, EC 2.3.1.61). Catalysed by 2-oxoglutarate dehydrogenase E2 component (dihydrolipoamide succinyltransferase): odhB (OE105_04045).
- [Dihydrolipoyllysine-residue succinyltransferase] S-succinyldihydrolipoyllysine => Succinyl-CoA + Enzyme N6-(dihydrolipoyl)lysine. Succinyl-CoA + Enzyme N6-(dihydrolipoyl)lysine <=> CoA + [Dihydrolipoyllysine-residue succinyltransferase] S-succinyldihydrolipoyllysine (R02570, EC 2.3.1.61). Catalysed by 2-oxoglutarate dehydrogenase E2 component (dihydrolipoamide succinyltransferase): odhB.
- (R)-Lipoate => Lipoyl-AMP. ATP + (R)-Lipoate <=> Diphosphate + Lipoyl-AMP (R07770, EC 6.3.1.20). Catalysed by lipoate---protein ligase: OE105_02540, OE105_03360.
- Octanoic acid => [Lipoyl-carrier protein E2]-N6-octanoyl-L-lysine. ATP + Octanoic acid + Lipoyl-carrier protein E2 <=> [Lipoyl-carrier protein E2]-N6-octanoyl-L-lysine + AMP + Diphosphate (R12429, EC 6.3.1.20). Catalysed by lipoate---protein ligase: OE105_02540, OE105_03360.
- (R)-Lipoate => Lipoylprotein. ATP + (R)-Lipoate + Glycine cleavage system H <=> Lipoylprotein + AMP + Diphosphate (R12433, EC 6.3.1.20). Catalysed by lipoate---protein ligase: OE105_02540, OE105_03360.
- Dihydrolipoate => Dihydrolipoyl-AMP. ATP + Dihydrolipoate <=> Dihydrolipoyl-AMP + Diphosphate (R12434). Catalysed by lipoate---protein ligase: OE105_02540, OE105_03360.
- (R)-Lipoate => Enzyme N6-(lipoyl)lysine. ATP + (R)-Lipoate + Lipoyl-carrier protein E2 <=> Enzyme N6-(lipoyl)lysine + AMP + Diphosphate (R12449, EC 6.3.1.20). Catalysed by lipoate---protein ligase: OE105_02540, OE105_03360.

[Modules complete in this genome]
- Glycine cleavage system (M00621)
- Pyruvate oxidation, pyruvate => acetyl-CoA (M00307)
